Phenylalanine metabolism in Strongylocentrotus purpuratus
Subsystem of Path2Models BMID000000141635, a genome-scale metabolic model of Strongylocentrotus purpuratus. It holds 12 reactions and 16 genes.
The model assigns no subsystems; reactions are grouped by the KEGG pathway of their KEGG reaction, so a group may be only a fragment of its pathway. Arrows are two-way because the pipeline did not curate directions.

1. L-phenylalanine carboxy-lyase (phenylethylamine-forming) (MNXR4257_i), EC 4.1.1.28, 4.1.1.53
   H(+) + L-phenylalanine ⇌ CO(2) + phenylethylamine  (intracellular)
   Genes: LOC577767 or LOC593847 or LOC757080 or LOC593847
   KEGG R00699

2. Phenylpyruvate:oxygen oxidoreductase (hydroxylating,decarboxylating) (MNXR4405_i), EC 1.13.11.27
   CO(2) + (2-hydroxyphenyl)acetate ⇌ keto-phenylpyruvate + dioxygen  (intracellular)
   Genes: hpd
   KEGG R01372

3. Phenethylamine:oxygen oxidoreductase (deaminating) (MNXR4149_i), EC 1.4.3.21, 1.4.3.22, 1.4.3.4, 1.4.3.6
   H2O + dioxygen + phenylethylamine ⇌ NH4(+) + hydrogen peroxide + phenylacetaldehyde  (intracellular)
   Genes: LOC583484 or LOC590013 or LOC590198
   KEGG R02613

4. L-phenylalanine:NAD+ oxidoreductase (deaminating) (MNXR7121_i), EC 1.4.1.20, 1.4.1.9
   H2O + NAD(+) + L-phenylalanine ⇌ H(+) + NADH(2-) + NH4(+) + keto-phenylpyruvate  (intracellular)
   Genes: got1 or tat or got2
   KEGG R00688

5. (S)-3-hydroxyacyl-CoA:NAD+ oxidoreductase (MNXR60328_i), EC 1.1.1.157, 1.1.1.35
   H(+) + NADH(2-) + 3-oxoadipyl-CoA(5-) ⇌ 3-hydroxyadipyl-CoA + NAD(+)  (intracellular)
   Genes: hadh
   KEGG R06941

6. (3S)-3-hydroxyacyl-CoA hydro-lyase (MNXR60329_i), EC 4.2.1.17
   H2O + 2,3-didehydroadipoyl-CoA ⇌ 3-hydroxyadipyl-CoA  (intracellular)
   Genes: echs1 or hadha
   KEGG R06942

7. L-Phenylalanine:oxygen oxidoreductase (deaminating) (MNXR10200_i), EC 1.4.3.2
   H2O + dioxygen + L-phenylalanine ⇌ NH4(+) + keto-phenylpyruvate + hydrogen peroxide  (intracellular)
   Genes: got1 or tat or got2
   KEGG R00689

8. L-Phenylalanine:2-oxoglutarate aminotransferase (MNXR32168_i), EC 2.6.1.1, 2.6.1.24, 2.6.1.42, 2.6.1.5, 2.6.1.57, 2.6.1.58, 2.6.1.60, 2.6.1.7, 2.6.1.9
   2-oxoglutarate + L-phenylalanine ⇌ keto-phenylpyruvate + L-glutamate  (intracellular)
   Genes: tat or got1 or got2
   KEGG R00694

9. Phenylpyruvate keto-enol-isomerase (MNXR6704_i), EC 5.3.2.1
   keto-phenylpyruvate ⇌ keto-phenylpyruvate  (intracellular)
   Genes: LOC762494
   KEGG R01378

10. L-phenylalanine:pyruvate aminotransferase (MNXR8072_i), EC 2.6.1.58
   pyruvate + L-phenylalanine ⇌ keto-phenylpyruvate + L-alanine zwitterion  (intracellular)
   Genes: got1 or tat or got2
   KEGG R00692

11. L-Phenylalanine:oxygen 2-oxidoreductase (decarboxylating) (MNXR59176_i), EC 1.11.1.21, 1.11.1.7
   dioxygen + L-phenylalanine ⇌ CO(2) + 2-phenylacetamide  (intracellular)
   Genes: prdx6
   KEGG R00698

12. L-Phenylalanine,tetrahydrobiopterin:oxygen oxidoreductase (4-hydroxylating) (MNXR4243_i), EC 1.14.16.1
   5,6,7,8-tetrahydrobiopterin + dioxygen + L-phenylalanine ⇌ H2O + D-erythro-7,8-dihydrobiopterin + L-tyrosine zwitterion  (intracellular)
   Genes: LOC581035
   KEGG R01795

Genes: LOC577767, LOC593847, LOC757080, LOC583484, LOC590013, LOC590198, hpd, tat, got1, got2, LOC762494, prdx6, LOC581035, echs1, hadha, hadh